Organism: Brucella daejeonensis. Proteins placed by automatic annotation (unreviewed entries).

Member: aldose 1-epimerase (EC 5.1.3.3). Genes: FHS76_001436 (A0A7W9AVY0)
  alpha-D-glucose = beta-D-glucose [RHEA:10264]

Pathway: hexose metabolism (carbohydrate metabolism) in Brucella daejeonensis.
